DTTP biosynthesis in Allobosea lupini

Class: Pyrimidine metabolism. Proteins placed by automatic annotation (unreviewed entries).

Member: thymidylate synthase (EC 2.1.1.45). Genes: thyA (SAMN04515666_109137, A0A1H7X3U9)
  dUMP + (6R)-5,10-methylene-5,6,7,8-tetrahydrofolate = 7,8-dihydrofolate + dTMP [RHEA:12104]
Member: thymidylate synthase (FAD) (EC 2.1.1.148). Genes: thyX (SAMN04515666_11959, A0A1H8AH63)
  dUMP + (6R)-5,10-methylene-5,6,7,8-tetrahydrofolate + NADPH + H(+) = dTMP + (6S)-5,6,7,8-tetrahydrofolate + NADP(+) [RHEA:29043]
